TCA cycle (plant)

Organism: Phyllostachys edulis
Source: Plant Reactome R-PED-1119533; GO: tricarboxylic acid cycle (GO:0006099)

Inferred computationally, by protein orthology, from the curated rice pathway; names of forms and residue numbers follow that pathway's proteins.

Part of: Generation of precursor metabolites and energy

Steps in order, forming a cycle whose starting point here is arbitrary:

(1) oxaloacetate + acetyl-CoA + H2O => citrate + CoA-SH
Equation: OA + Ac-CoA + H2O → CIT + CoA-SH
Compartment: mitochondrial matrix
Catalyst: PH01002416G0140, obsolete citrate (Si)-synthase activity (EC 2.3.3.1)
Where:
  OA = oxaloacetate(2-)
  Ac-CoA = acetyl-CoA(4-)
  CIT = citrate(3-)
  CoA-SH = coenzyme A(4-)
Follows, from another pathway: pyruvate + CoA-SH + NAD+ => acetyl-CoA + CO2 + NADH + H+ (in Mitochondrial pyruvate metabolism)
Leads to: step 2

(2) citrate <=> isocitrate
Equation: CIT → ISCIT
Compartment: mitochondrial matrix
Catalyst: Homologues of aconitate hydratase 1 (LOC_OS08G09200.1), aconitate hydratase activity (EC 4.2.1.3)
Where:
  ISCIT = D-threo-isocitrate(3-)
  Homologues of aconitate hydratase 1 (LOC_OS08G09200.1) = any of PH01002268G0030, PH01000010G0220, PH01000390G0720, PH01001939G0270
Leads to: step 3

(3) isocitrate + NAD+ => 2-oxoglutarate + CO2 + NADH + H+
Equation: ISCIT + NAD+ → 2OG + CO2 + NADH + H+
Compartment: mitochondrial matrix
Catalyst: IDH (NAD) complex, isocitrate dehydrogenase (NAD+) activity (EC 1.1.1.41)
Where:
  2OG = 2-oxoglutarate(2-)
  IDH (NAD) complex = complex of Homologues of IDH (NAD) r2 (LOC_OS04G40310.1, Homologues of IDH (NAD) c (LOC_OS01G16900.1)
  Homologues of IDH (NAD) r2 (LOC_OS04G40310.1 = any of PH01000509G0870, PH01000381G1020, PH01000020G0320
  Homologues of IDH (NAD) c (LOC_OS01G16900.1) = any of PH01002199G0020, PH01002019G0290
Leads to: step 4

(4) 2-oxoglutarate + coA-SH + NAD+ => succinyl-CoA + CO2 + NADH + H+
Equation: 2OG + CoA-SH + NAD+ → SUCC-CoA + CO2 + NADH + H+
Compartment: mitochondrial matrix
Catalyst: OGDH complex, obsolete oxoglutarate dehydrogenase (NAD+) activity (EC 1.2.1.105)
Where:
  SUCC-CoA = succinyl-CoA(5-)
  OGDH complex = complex of Homologues of 2-oxoglutarate dehydrogenase E1 component putative 2, Homologues of 2-oxoglutarate dehydrogenase E2 component putative, LPDE3
  Homologues of 2-oxoglutarate dehydrogenase E1 component putative 2 = any of PH01001472G0120, PH01001552G0100, PH01000511G0790, PH01001672G0450
  Homologues of 2-oxoglutarate dehydrogenase E2 component putative = any of PH01000016G0530, PH01002811G0250
  LPDE3 = any of Homologues of LPDE3-1 (LOC_OS01G22520.1), Homologues of LPDE3-2 (LOC_OS05G06750.1)
  Homologues of LPDE3-1 (LOC_OS01G22520.1) = any of LPDE3-1 (LOC_OS01G22520.1) (PH01001170G0170), LPDE3-1 (LOC_OS01G22520.1) (PH01000685G0130), LPDE3-1 (LOC_OS01G22520.1) (PH01000207G0720)
  Homologues of LPDE3-2 (LOC_OS05G06750.1) = any of LPDE3-2 (LOC_OS05G06750.1) (PH01001170G0170), LPDE3-2 (LOC_OS05G06750.1) (PH01000685G0130), LPDE3-2 (LOC_OS05G06750.1) (PH01000207G0720)
Leads to: step 5

(5) succinyl-CoA + ADP + orthophosphate => succinate + ATP + CoA-SH
Equation: SUCC-CoA + ADP + Pi → SUCCA + ATP + CoA-SH
Compartment: mitochondrial matrix
Catalyst: SCS dimer, succinate-CoA ligase (ADP-forming) activity (EC 6.2.1.5)
Where:
  SUCCA = succinate(2-)
  SCS dimer = complex of PH01000086G1010, Homologues of SCS beta (LOC_OS02G40830.1)
  Homologues of SCS beta (LOC_OS02G40830.1) = any of PH01000345G0210, PH01003284G0020
Leads to: step 6

(6) succinate + ubiquinone => fumarate + ubiquinol
Equation: SUCCA [mitochondrial matrix] + CoQ [mitochondrial inner membrane] → FUMA [mitochondrial matrix] + QH2 [mitochondrial inner membrane]
Catalyst: SDH complex [mitochondrial inner membrane], succinate dehydrogenase (quinone) activity (EC 1.3.5.1)
Where:
  CoQ = coenzyme Q10
  FUMA = fumarate(2-)
  QH2 = ubiquinol
  SDH complex = complex of Homologues of SDH1 (LOC_OS07G04240.1), PH01000003G0420, PH01001327G0480, Ghost homologue of SDH4 (LOC_Os01g70980)
  Homologues of SDH1 (LOC_OS07G04240.1) = any of PH01000589G0690, PH01000331G1170
Leads to: step 7

(7) fumarate + H2O <=> malate
Equation: FUMA + H2O → MAL
Compartment: mitochondrial matrix
Catalyst: Homologues of FUM1 (LOC_Os03g21950.1), fumarate hydratase activity (EC 4.2.1.2)
Where:
  MAL = (S)-malate(2-)
  Homologues of FUM1 (LOC_Os03g21950.1) = any of PH01003841G0120, PH01000416G0630
Leads to: step 8, step 9

(8) malate + NAD+ <=> oxaloacetate + NADH + H+
Equation: MAL + NAD+ → OA + NADH + H+
Compartment: mitochondrial matrix
Catalyst: PH01000254G0430, L-malate dehydrogenase (NAD+) activity (EC 1.1.1.37)
Leads to: step 1

(9) MAL [mitochondrial matrix]->PYR [mitochondrial matrix]
Equation: MAL + NAD+ → PYR + NADH + H+ + CO2
Compartment: mitochondrial matrix
Catalyst: Homologues of Malate dehydrogenase (decarboxylating) (LOC_Os10g35960), malate dehydrogenase (decarboxylating) (NAD+) activity (EC 1.1.1.39)
Where:
  PYR = pyruvate
  Homologues of Malate dehydrogenase (decarboxylating) (LOC_Os10g35960) = any of PH01007365G0010, PH01007365G0020, PH01000012G0750

Members (32): PH01000003G0420, PH01000010G0220, PH01000012G0750, PH01000016G0530, PH01000020G0320, PH01000086G1010, PH01000207G0720, PH01000254G0430, PH01000331G1170, PH01000345G0210, PH01000381G1020, PH01000390G0720, PH01000416G0630, PH01000509G0870, PH01000511G0790, PH01000589G0690, PH01000685G0130, PH01001170G0170, PH01001327G0480, PH01001472G0120, PH01001552G0100, PH01001672G0450, PH01001939G0270, PH01002019G0290, PH01002199G0020, PH01002268G0030, PH01002416G0140, PH01002811G0250, PH01003284G0020, PH01003841G0120, PH01007365G0010, PH01007365G0020